Peptidoglycan biosynthesis - Corynebacterium atrinae
KEGG pathway catr00550
Organism: Corynebacterium atrinae (Prokaryotes > Bacteria > Actinomycetota > Corynebacterium)
Derived from the reference map by orthology, which does not show that the pathway is active here.
Class: Metabolism > Glycan biosynthesis and metabolism

[Reactions]
- UDP-N-acetyl-alpha-D-glucosamine => UDP-N-acetyl-3-(1-carboxyvinyl)-D-glucosamine. Phosphoenolpyruvate + UDP-N-acetyl-alpha-D-glucosamine <=> UDP-N-acetyl-3-(1-carboxyvinyl)-D-glucosamine + Orthophosphate (R00660, EC 2.5.1.7). Catalysed by UDP-N-acetylglucosamine 1-carboxyvinyltransferase: murA (CATRI_10945).
- UDP-N-acetyl-3-(1-carboxyvinyl)-D-glucosamine => UDP-N-acetylmuramate. UDP-N-acetylmuramate + NAD+ <=> UDP-N-acetyl-3-(1-carboxyvinyl)-D-glucosamine + NADH + H+ (R03191, EC 1.3.1.98). Catalysed by UDP-N-acetylmuramate dehydrogenase: murB (CATRI_01490).
- UDP-N-acetylmuramate => UDP-N-acetylmuramoyl-L-alanine. ATP + UDP-N-acetylmuramate + L-Alanine <=> ADP + Orthophosphate + UDP-N-acetylmuramoyl-L-alanine (R03193, EC 6.3.2.8). Catalysed by UDP-N-acetylmuramate--alanine ligase: murC (CATRI_08690).
- UDP-N-acetylmuramoyl-L-alanine => UDP-N-acetylmuramoyl-L-alanyl-D-glutamate. ATP + UDP-N-acetylmuramoyl-L-alanine + D-Glutamate <=> ADP + Orthophosphate + UDP-N-acetylmuramoyl-L-alanyl-D-glutamate (R02783, EC 6.3.2.9). Catalysed by UDP-N-acetylmuramoylalanine--D-glutamate ligase: murD (CATRI_08705).
- UDP-N-acetylmuramoyl-L-alanyl-gamma-D-glutamyl-L-lysine + D-Alanyl-D-alanine => UDPMurNAc(oyl-L-Ala-D-gamma-Glu-L-Lys-D-Ala-D-Ala). ATP + UDP-N-acetylmuramoyl-L-alanyl-gamma-D-glutamyl-L-lysine + D-Alanyl-D-alanine <=> ADP + Orthophosphate + UDPMurNAc(oyl-L-Ala-D-gamma-Glu-L-Lys-D-Ala-D-Ala) (R04573, EC 6.3.2.10). Catalysed by UDP-N-acetylmuramoyl-tripeptide--D-alanyl-D-alanine ligase: murF (CATRI_08715).
- UDPMurNAc(oyl-L-Ala-D-gamma-Glu-L-Lys-D-Ala-D-Ala) + di-trans,poly-cis-Undecaprenyl phosphate => MurAc(oyl-L-Ala-D-gamma-Glu-L-Lys-D-Ala-D-Ala)-diphospho-undecaprenol. UDPMurNAc(oyl-L-Ala-D-gamma-Glu-L-Lys-D-Ala-D-Ala) + di-trans,poly-cis-Undecaprenyl phosphate <=> UMP + MurAc(oyl-L-Ala-D-gamma-Glu-L-Lys-D-Ala-D-Ala)-diphospho-undecaprenol (R05629, EC 2.7.8.13). Catalysed by phospho-N-acetylmuramoyl-pentapeptide-transferase: mraY (CATRI_08710).
- MurAc(oyl-L-Ala-D-gamma-Glu-L-Lys-D-Ala-D-Ala)-diphospho-undecaprenol => Undecaprenyl-diphospho-N-acetylmuramoyl-(N-acetylglucosamine)-L-alanyl-gamma-D-glutamyl-L-lysyl-D-alanyl-D-alanine. MurAc(oyl-L-Ala-D-gamma-Glu-L-Lys-D-Ala-D-Ala)-diphospho-undecaprenol + UDP-N-acetyl-alpha-D-glucosamine <=> Undecaprenyl-diphospho-N-acetylmuramoyl-(N-acetylglucosamine)-L-alanyl-gamma-D-glutamyl-L-lysyl-D-alanyl-D-alanine + UDP (R05662, EC 2.4.1.227). Catalysed by UDP-N-acetylglucosamine--N-acetylmuramyl-(pentapeptide) pyrophosphoryl-undecaprenol N-acetylglucosamine transferase: murG (CATRI_08695).
- Undecaprenyl-diphospho-N-acetylmuramoyl-(N-acetylglucosamine)-L-alanyl-gamma-D-glutamyl-L-lysyl-D-alanyl-D-alanine => Undecaprenyl-diphospho-N-acetylmuramoyl-(N-acetylglucosamine)-L-alanyl-D-isoglutaminyl-L-lysyl-D-alanyl-D-alanine. ATP + Undecaprenyl-diphospho-N-acetylmuramoyl-(N-acetylglucosamine)-L-alanyl-gamma-D-glutamyl-L-lysyl-D-alanyl-D-alanine + Ammonia <=> ADP + Orthophosphate + Undecaprenyl-diphospho-N-acetylmuramoyl-(N-acetylglucosamine)-L-alanyl-D-isoglutaminyl-L-lysyl-D-alanyl-D-alanine (R05030, EC 6.3.5.13). Catalysed by lipid II isoglutaminyl synthase (glutamine-hydrolysing): CATRI_01030; lipid II isoglutaminyl synthase (glutamine-hydrolysing): CATRI_01035.
- UDP-N-acetylmuramoyl-L-alanyl-D-glutamate => UDP-N-acetylmuramoyl-L-alanyl-gamma-D-glutamyl-meso-2,6-diaminopimelate. ATP + UDP-N-acetylmuramoyl-L-alanyl-D-glutamate + meso-2,6-Diaminoheptanedioate <=> ADP + Orthophosphate + UDP-N-acetylmuramoyl-L-alanyl-gamma-D-glutamyl-meso-2,6-diaminopimelate (R02788, EC 6.3.2.13). Catalysed by UDP-N-acetylmuramoyl-L-alanyl-D-glutamate--2,6-diaminopimelate ligase: murE (CATRI_08720).
- UDP-N-acetylmuramoyl-L-alanyl-gamma-D-glutamyl-meso-2,6-diaminopimelate + D-Alanyl-D-alanine => UDP-N-acetylmuramoyl-L-alanyl-D-glutamyl-6-carboxy-L-lysyl-D-alanyl-D-alanine. ATP + UDP-N-acetylmuramoyl-L-alanyl-gamma-D-glutamyl-meso-2,6-diaminopimelate + D-Alanyl-D-alanine <=> ADP + Orthophosphate + UDP-N-acetylmuramoyl-L-alanyl-D-glutamyl-6-carboxy-L-lysyl-D-alanyl-D-alanine (R04617, EC 6.3.2.10). Catalysed by UDP-N-acetylmuramoyl-tripeptide--D-alanyl-D-alanine ligase: murF.
- UDP-N-acetylmuramoyl-L-alanyl-D-glutamyl-6-carboxy-L-lysyl-D-alanyl-D-alanine + di-trans,poly-cis-Undecaprenyl phosphate => Undecaprenyl-diphospho-N-acetylmuramoyl-L-alanyl-D-glutamyl-meso-2,6-diaminopimeloyl-D-alanyl-D-alanine. UDP-N-acetylmuramoyl-L-alanyl-D-glutamyl-6-carboxy-L-lysyl-D-alanyl-D-alanine + di-trans,poly-cis-Undecaprenyl phosphate <=> UMP + Undecaprenyl-diphospho-N-acetylmuramoyl-L-alanyl-D-glutamyl-meso-2,6-diaminopimeloyl-D-alanyl-D-alanine (R05630, EC 2.7.8.13). Catalysed by phospho-N-acetylmuramoyl-pentapeptide-transferase: mraY.
- Undecaprenyl-diphospho-N-acetylmuramoyl-L-alanyl-D-glutamyl-meso-2,6-diaminopimeloyl-D-alanyl-D-alanine => Undecaprenyl-diphospho-N-acetylmuramoyl-(N-acetylglucosamine)-L-alanyl-D-glutamyl-meso-2,6-diaminopimeloyl-D-alanyl-D-alanine. Undecaprenyl-diphospho-N-acetylmuramoyl-L-alanyl-D-glutamyl-meso-2,6-diaminopimeloyl-D-alanyl-D-alanine + UDP-N-acetyl-alpha-D-glucosamine <=> Undecaprenyl-diphospho-N-acetylmuramoyl-(N-acetylglucosamine)-L-alanyl-D-glutamyl-meso-2,6-diaminopimeloyl-D-alanyl-D-alanine + UDP (R05032, EC 2.4.1.227). Catalysed by UDP-N-acetylglucosamine--N-acetylmuramyl-(pentapeptide) pyrophosphoryl-undecaprenol N-acetylglucosamine transferase: murG.
- UDP-N-acetyl-3-(1-carboxyvinyl)-D-glucosamine => UDP-N-acetylmuramate. UDP-N-acetylmuramate + NADP+ <=> UDP-N-acetyl-3-(1-carboxyvinyl)-D-glucosamine + NADPH + H+ (R03192, EC 1.3.1.98). Catalysed by UDP-N-acetylmuramate dehydrogenase: murB.
- D-Alanine <=> D-Alanyl-D-alanine. ATP + 2 D-Alanine <=> ADP + Orthophosphate + D-Alanyl-D-alanine (R01150, EC 6.3.2.4). Catalysed by D-alanine-D-alanine ligase: ddl (CATRI_05740).
- trans,trans-Farnesyl diphosphate => di-trans,poly-cis-Undecaprenyl diphosphate. trans,trans-Farnesyl diphosphate + 8 Isopentenyl diphosphate <=> di-trans,poly-cis-Undecaprenyl diphosphate + 8 Diphosphate (R06447, EC 2.5.1.31). Catalysed by undecaprenyl diphosphate synthase: uppS2 (CATRI_09285).
- di-trans,poly-cis-Undecaprenyl diphosphate => di-trans,poly-cis-Undecaprenyl phosphate. di-trans,poly-cis-Undecaprenyl diphosphate + H2O <=> di-trans,poly-cis-Undecaprenyl phosphate + Orthophosphate (R05627, EC 3.6.1.27). Catalysed by undecaprenyl-diphosphatase: uppP (CATRI_06625).

[Other genes on the map]
- ftsW1 (CATRI_00255): Lipid II flippase FtsW [K03588; EC 2.4.99.28]
- ftsW2 (CATRI_08700): Lipid II flippase FtsW [K03588; EC 2.4.99.28]
- pbpB2 (CATRI_08725): Penicillin-binding protein PbpB [K03587; EC 3.4.16.4]
- pbpA (CATRI_00250): Penicillin-binding protein A [K05364]
- dacB1 (CATRI_02615): D-alanyl-D-alanine carboxypeptidase DacB precursor [K07258; EC 3.4.16.4]
- dacB2 (CATRI_11595): D-alanyl-D-alanine carboxypeptidase DacB precursor [K07259; EC 3.4.16.4, 3.4.21.-]
